One subsystem of Path2Models BMID000000140910, a genome-scale metabolic model of Physcomitrella patens subsp. patens: 2 reactions and 1 gene.
The model assigns no subsystems; reactions are grouped by the KEGG pathway of their KEGG reaction, so a group may be only a fragment of its pathway. Arrows are two-way because the pipeline did not curate directions.

1. UDP-N-acetyl-D-glucosamine:beta-D-glucuronosyl-(1->3)-beta-D-galactosyl-(1->3)-beta-D-galactosyl-(1->4)-beta-D-xylosyl-proteoglycan, EC 2.4.1.223
   H(+) + UDP + alpha-N-Acetyl-D-glucosaminyl-(1->4)-beta-D-glucuronosyl-(1->3)-beta-D-galactosyl-(1->3)-beta-D-galactosyl-(1->4)-beta-D-xylosylproteoglycan ⇌ UDP-N-acetyl-alpha-D-glucosamine(2-) + 3-beta-D-Glucuronosyl-3-beta-D-galactosyl-4-beta-D-galactosyl-O-beta-D-xylosylprotein  (intracellular)
   Genes: PHYPADRAFT_146391

2. MNXR59977_i, EC 2.4.1.224
   UDP-N-acetyl-alpha-D-glucosamine(2-) + MNXM9333 ⇌ MNXM13392 + UDP  (intracellular)
   Genes: PHYPADRAFT_146391

Subsystem: Glycosaminoglycan biosynthesis - heparan sulfate / heparin